CDP-diacylglycerol biosynthesis in Lysinibacillus macroides

Class: Phospholipid metabolism. Proteins placed by automatic annotation (unreviewed entries).

Sub-pathway: CDP-diacylglycerol from sn-glycerol 3-phosphate
Step 3 of 3: phosphatidate cytidylyltransferase (EC 2.7.7.41). Genes: ADM90_05085 (A0A0M9DL94)
  a 1,2-diacyl-sn-glycero-3-phosphate + CTP + H(+) = a CDP-1,2-diacyl-sn-glycerol + diphosphate [RHEA:16229]
